TRNA-queuosine biosynthesis in Paracoccus jeotgali

Class: tRNA modification. Proteins placed by automatic annotation (unreviewed entries).

Member: tRNA-guanosine(34) preQ1 transglycosylase (EC 2.4.2.29). Genes: tgt (CYR75_05680, A0A2K9MFP3)
  7-aminomethyl-7-carbaguanine + guanosine(34) in tRNA = 7-aminomethyl-7-carbaguanosine(34) in tRNA + guanine [RHEA:24104]
Member: S-adenosylmethionine:tRNA ribosyltransferase-isomerase (EC 2.4.99.17). Genes: queA (CYR75_08535, A0A2K9MFC3)
  7-aminomethyl-7-carbaguanosine(34) in tRNA + S-adenosyl-L-methionine = epoxyqueuosine(34) in tRNA + adenine + L-methionine + 2 H(+) [RHEA:32155]
Member: epoxyqueuosine reductase (EC 1.17.99.6). Genes: queH (CYR75_00735, A0A2K9MBK1)
  epoxyqueuosine(34) in tRNA + AH2 = queuosine(34) in tRNA + A + H2O [RHEA:32159]
